Organism: Pediococcus claussenii ATCC BAA-344. Proteins placed by automatic annotation (unreviewed entries).

Sub-pathway: D-alanine from L-alanine
Step 1 of 1: alanine racemase (EC 5.1.1.1). Genes: alr (PECL_229, G8PAB3)
  L-alanine = D-alanine [RHEA:20249]

Pathway: D-alanine biosynthesis (amino-acid biosynthesis) in Pediococcus claussenii ATCC BAA-344.
